Chorismate biosynthesis in Amycolatopsis cihanbeyliensis

Class: Metabolic intermediate biosynthesis. Proteins placed by automatic annotation (unreviewed entries).

Sub-pathway: chorismate from D-erythrose 4-phosphate and phosphoenolpyruvate
Step 1 of 7: 3-deoxy-7-phosphoheptulonate synthase (EC 2.5.1.54). Genes: FB471_0038 (A0A542DBF9), FB471_0882 (A0A542DDT9), FB471_1786 (A0A542DG53), FB471_4965 (A0A542DPW2), FB471_5759 (A0A542DSC1)
  D-erythrose 4-phosphate + phosphoenolpyruvate + H2O = 7-phospho-2-dehydro-3-deoxy-D-arabino-heptonate + phosphate [RHEA:14717]
Step 2 of 7: 3-dehydroquinate synthase (EC 4.2.3.4). Genes: aroB (FB471_6105, A0A542CT14)
  7-phospho-2-dehydro-3-deoxy-D-arabino-heptonate = 3-dehydroquinate + phosphate [RHEA:21968]
Step 3 of 7: 3-dehydroquinate dehydratase (EC 4.2.1.10). Genes: aroQ (FB471_6104, A0A542CSZ6)
  3-dehydroquinate = 3-dehydroshikimate + H2O [RHEA:21096]
Step 5 of 7: shikimate kinase (EC 2.7.1.71). Genes: aroK (FB471_6106, A0A542CT48)
  shikimate + ATP = 3-phosphoshikimate + ADP + H(+) [RHEA:13121]
Step 6 of 7: 3-phosphoshikimate 1-carboxyvinyltransferase (EC 2.5.1.19). Genes: aroA (FB471_1138, A0A542DEF3)
  3-phosphoshikimate + phosphoenolpyruvate = 5-O-(1-carboxyvinyl)-3-phosphoshikimate + phosphate [RHEA:21256]
Step 7 of 7: chorismate synthase (EC 4.2.3.5). Genes: aroC (FB471_6107, A0A542CT11)
  5-O-(1-carboxyvinyl)-3-phosphoshikimate = chorismate + phosphate [RHEA:21020]
